L-alanine degradation via transaminase pathway in Trypanosoma rangeli

Class: Amino-acid degradation. Proteins placed by automatic annotation (unreviewed entries).

Other members. Genes: TraAM80_08957 (A0A3R7LIW3)
